A KEGG organism pathway
Organism: Mycoplasma tauri (Prokaryotes > Bacteria > Mycoplasmatota > Mycoplasma)
Genes are placed on KEGG's reference pathway by orthology. The organism may not use every step.
Only part of this genome's gene assignments is listed here.

[Genes]
  secA (JS510_01830): preprotein translocase subunit SecA [K03070; EC 7.4.2.8]
  secE (JS510_00175): preprotein translocase subunit SecE [K03073]
  secG (JS510_02205): preprotein translocase subunit SecG [K03075]
  secY (JS510_01055): preprotein translocase subunit SecY [K03076]
  ffh (JS510_02595): signal recognition particle subunit SRP54 [K03106; EC 3.6.5.4]
  ftsY (JS510_01335): fused signal recognition particle receptor [K03110]
  yidC (JS510_00085): YidC/Oxa1 family membrane protein insertase [K03217]

Name of this pathway: Bacterial secretion system - Mycoplasma tauri
KEGG pathway mtau03070
Class: Environmental Information Processing > Membrane transport
